MAGI2: predicted functional interactions
Reactome functional interaction network. Organism: Homo sapiens.

MAGI2 has a predicted functional interaction (classifier score) with CTNNB1 (0.96), ERBB4 (0.91), PTEN (0.91), RAPGEF2 (0.92).